EMBL GEMs Merdimonas faecis BR31: Arginine and proline metabolism
Organism: Merdimonas faecis BR31
19 reactions and 15 genes.
The model file names no subsystems; reactions are grouped by the subsystem or pathway that their identifiers have in BiGG, VMH, KEGG or MetaCyc, so a group may be only a fragment of its pathway.

reaction | equation | compartment | EC | gene rule | PMID
ACOTA: Acetylornithine transaminase | N2-Acetyl-L-ornithine + 2-Oxoglutarate ⇌ N-Acetyl-L-glutamate 5-semialdehyde + L-Glutamate | cytosol | 2.6.1.11 | BKD12_RS09875 [WP_070089149_1] or BKD12_RS13895 [WP_070090073_1] | -
AGPR: N-acetyl-g-glutamyl-phosphate reductase | N-Acetyl-L-glutamate 5-semialdehyde + NADP+ + Phosphate ⇌ N-Acetyl-L-glutamyl 5-phosphate + H+ + NADPH | cytosol | 1.2.1.38 | argC [WP_070090071_1] | -
NACODA: N-acetylornithine deacetylase | N-Acetyl-L-glutamate 5-semialdehyde + H2O → Acetate + L-Glutamate 5-semialdehyde | cytosol | - | - | -
G5SADs: L-glutamate 5-semialdehyde dehydratase (spontaneous) | L-Glutamate 5-semialdehyde → 1-Pyrroline-5-carboxylate + H+ + H2O | cytosol | - | none (spontaneous) | -
P5CR: Pyrroline-5-carboxylate reductase | 1-Pyrroline-5-carboxylate + 2 H+ + NADPH → NADP+ + L-Proline | cytosol | 1.5.1.2 | proC [WP_070088603_1] or proC [WP_070090217_1] | -
P5CRx: Pyrroline-5-carboxylate reductase(nadh) | 1-Pyrroline-5-carboxylate + 2 H+ + NADH → NAD+ + L-Proline | cytosol | 1.5.99.8 | proC [WP_070088603_1] or proC [WP_070090217_1] | -
ACGS: N-acetylglutamate synthase | Acetyl-CoA + L-Glutamate → N-Acetyl-L-glutamate + CoA + H+ | cytosol | 2.3.1.1 | argJ [WP_070089945_1] | -
ACGK: Acetylglutamate kinase | N-Acetyl-L-glutamate + ATP → N-Acetyl-L-glutamyl 5-phosphate + ADP | cytosol | 2.7.2.8 | argB [WP_070089946_1] | -
CBPS: Carbamoyl-phosphate synthase (glutamine-hydrolysing) | 2 ATP + L-Glutamine + H2O + Bicarbonate → 2 ADP + Carbamoyl phosphate + L-Glutamate + 2 H+ + Phosphate | cytosol | 6.3.5.5 | BKD12_RS11520 [WP_070089449_1] or (carB [WP_070089448_1] and BKD12_RS11520 [WP_070089449_1]) | -
OCBT: Ornithine carbamoyltransferase | Carbamoyl phosphate + Ornithine ⇌ L-Citrulline + H+ + Phosphate | cytosol | 2.1.3.3 | argF [WP_070087680_1] | -
ARGSS: Argininosuccinate synthase | L-Aspartate + ATP + L-Citrulline → AMP + N(omega)-(L-Arginino)succinate + H+ + Diphosphate | cytosol | 6.3.4.5 | mnmA [WP_070089090_1] or BKD12_RS13860 [WP_070089942_1] | -
ARGSL: Argininosuccinate lyase | N(omega)-(L-Arginino)succinate ⇌ L-Arginine + Fumarate | cytosol | 4.3.2.1 | argH [WP_070089030_1] | -
ARGDC: Arginine decarboxylase | L-Arginine + H+ → Agmatine + CO2 | cytosol | 4.1.1.19 | BKD12_RS06880 [WP_070088579_1] | -
AGMT: Agmatinase | Agmatine + H2O → Putrescine + Urea | cytosol | 3.5.3.11 | - | -
PTRCTA: Putrescine Transaminase | 2-Oxoglutarate + Putrescine → 4-Aminobutanal + L-Glutamate | cytosol | 2.6.1.82 | - | -
ABUTD: Aminobutyraldehyde dehydrogenase | 4-Aminobutanal + H2O + NAD+ → 4-Aminobutanoate + 2 H+ + NADH | cytosol | 1.2.1.3 | BKD12_RS00225 [WP_070087466_1] | -
ORNCD: Ornithine cyclodeaminase | Ornithine → Ammonium + L-Proline | cytosol | 4.3.1.12 | BKD12_RS08620 [WP_070088916_1] | -
ORNDC: Ornithine Decarboxylase | H+ + Ornithine → CO2 + Putrescine | cytosol | 4.1.1.17 | BKD12_RS06880 [WP_070088579_1] | -
ORNTA: Ornithine transaminase | 2-Oxoglutarate + Ornithine → L-Glutamate + L-Glutamate 5-semialdehyde | cytosol | 2.6.1.13 | BKD12_RS13895 [WP_070090073_1] | -

Genes: BKD12_RS00225, argB, argJ, BKD12_RS09875, BKD12_RS13895, argC, BKD12_RS06880, argH, mnmA, BKD12_RS13860, BKD12_RS11520, carB, argF, BKD12_RS08620, proC